# Teichoic acid biosynthesis - Novosphingobium olei
KEGG pathway nol00552
Organism: Novosphingobium olei (Prokaryotes > Bacteria > Alphaproteobacteria > Novosphingobium)
Projected from a reference pathway through KEGG orthologs, so not all of it need apply to this organism.
Only part of this genome's gene assignments is listed here.
Class: Metabolism > Glycan biosynthesis and metabolism

Teichoic acids (TAs) are a class of cell surface glycopolymers found in the cell wall of Gram-positive bacteria. They are anionic polymers consisting of glycerol phosphate (GroP) or ribitol phosphate (RboP) repeat units linked by phosphodiester bonds. There are two types of teichoic acids: wall teichoic acid (WTA), which is attached to peptidoglycan by a disaccharide linkage unit, and lipoteichoic acid (LTA), which is attached to the plasma membrane by the Glc-DAG anchor. The repat units of both WTA and LTA may further be modified by glycosyl residues and/or D-alanine esters, generating structural variations.

Reactions:
* di-trans,poly-cis-Undecaprenyl diphosphate => di-trans,poly-cis-Undecaprenyl phosphate. di-trans,poly-cis-Undecaprenyl diphosphate + H2O <=> di-trans,poly-cis-Undecaprenyl phosphate + Orthophosphate (R05627, EC 3.6.1.27). Catalysed by undecaprenyl-diphosphatase: NSDW_00540.
